penk
Organism: Xenopus tropicalis

Receptors in cell-cell communication lists:
- ogfr: listed by ConnectomeDB2025; inferred from the human pair; PMID 17332915
- oprd1: listed by ConnectomeDB2025; inferred from the human pair; PMID 39009835
- oprk1: listed by ConnectomeDB2025; inferred from the human pair; PMID 8624732
- oprm1: listed by ConnectomeDB2025; inferred from the human pair; PMID 9689128